# RNA degradation - Protaetiibacter sp. SSC-01
KEGG pathway proa03018
Organism: Protaetiibacter sp. SSC-01 (Prokaryotes > Bacteria > Actinomycetota > Protaetiibacter)
Projected from a reference pathway through KEGG orthologs, so not all of it need apply to this organism.
Only part of this genome's gene assignments is listed here.
Class: Genetic Information Processing > Folding, sorting and degradation

Genes
* eno (H4J02_10370): enolase 1/2/3 [K01689; EC 4.2.1.11]
* recQ (H4J02_00810): ATP-dependent DNA helicase RecQ [K03654; EC 5.6.2.4]
* dnaK (H4J02_13530): molecular chaperone DnaK [K04043]
* groL (H4J02_02735): chaperonin GroEL [K04077; EC 5.6.1.7]
